GMP biosynthesis via salvage pathway in Aliidiomarina shirensis

Class: Purine metabolism. Proteins placed by automatic annotation (unreviewed entries).

Sub-pathway: GMP from guanine
Step 1 of 1: hypoxanthine phosphoribosyltransferase (EC 2.4.2.8); xanthine phosphoribosyltransferase (EC 2.4.2.22). Genes: gpt (CWE13_03205, A0A432WY00)
  GMP + diphosphate = guanine + 5-phospho-alpha-D-ribose 1-diphosphate [RHEA:25424]
  IMP + diphosphate = hypoxanthine + 5-phospho-alpha-D-ribose 1-diphosphate [RHEA:17973]
  XMP + diphosphate = xanthine + 5-phospho-alpha-D-ribose 1-diphosphate [RHEA:10800]
